Organism: Diaphorobacter aerolatus. Proteins placed by automatic annotation (unreviewed entries).

Other members. Genes: efp (H9K75_21200, A0A7H0GJG5)

Pathway: polypeptide chain elongation (protein biosynthesis) in Diaphorobacter aerolatus.
